# Lipid metabolism > lipid degradation > phospholipase activities > phospholipase A2 activities > phospholipase A2 (sPLA2)

Organism: Triticum dicoccoides
Source: MapMan bin assignment (PLAZA 5.0)

Genes assigned to this bin (9):
LOC119285176, LOC119290929, TRIDC2AG066730, TRIDC2BG071860, TRIDC4AG042170, TRIDC4BG006780, TRIDC6AG061540, TRIDC7AG063670, TRIDC7BG057320

Identifier: 5.7.2.2.1
Parent bin: Lipid metabolism > lipid degradation > phospholipase activities > phospholipase A2 activities
